3-deoxy-D-manno-octulosonate biosynthesis in Sphingobium wenxiniae

Class: Carbohydrate biosynthesis. Proteins placed by automatic annotation (unreviewed entries).

Sub-pathway: 3-deoxy-D-manno-octulosonate from D-ribulose 5-phosphate
Step 2 of 3: 3-deoxy-8-phosphooctulonate synthase (EC 2.5.1.55). Genes: kdsA (ATN00_04195, A0A0S3EW30), kdsA (IQ35_03054, A0A562K8F9)
  D-arabinose 5-phosphate + phosphoenolpyruvate + H2O = 3-deoxy-alpha-D-manno-2-octulosonate-8-phosphate + phosphate [RHEA:14053]
